# Chromatin organisation > nucleosome remodeling > INO80 chromatin remodeling complex > component ARP5

Organism: Magnolia biondii
Source: MapMan bin assignment (PLAZA 5.0)

Genes assigned to this bin (1):
- MBI14_g04663_MAGBIO

Identifier: 12.4.3.2
Parent bin: Chromatin organisation > nucleosome remodeling > INO80 chromatin remodeling complex
